Organism: Tuwongella immobilis. Proteins placed by automatic annotation (unreviewed entries).

Sub-pathway: FMN from riboflavin (ATP route)
Step 1 of 1: riboflavin kinase (EC 2.7.1.26); FAD synthase (EC 2.7.7.2). Genes: GMBLW1_43630 (A0A6C2YSY7)
  riboflavin + ATP = FMN + ADP + H(+) [RHEA:14357]
  FMN + ATP + H(+) = FAD + diphosphate [RHEA:17237]

Pathway: FMN biosynthesis (cofactor biosynthesis) in Tuwongella immobilis.
